Organism: Micromonas commoda
Source: MapMan bin assignment (PLAZA 5.0)

NADH dehydrogenase complex (32):
MCO01G593, MCO01G594, MCO02G370, MCO03G273, MCO03G385, MCO03G395, MCO04G209, MCO04G399, MCO06G054, MCO07G159, MCO07G568, MCO07G580, MCO08G263, MCO08G302, MCO08G340, MCO10G196, MCO10G264, MCO10G366, MCO11G626, MCO12G018, MCO13G023, MCO13G049, MCO13G055, MCO13G435, MCO13G524,
MCO15G169, MCO15G686, MCO16G128, MCO16G429, MCO16G449, MCO16G501, MCO16G634

Alternative NAD(P)H dehydrogenase activities (4):
MCO05G267, MCO11G815, MCO15G677, MCO16G385

Cytochrome c reductase complex (8):
MCO04G286, MCO05G461, MCO05G573, MCO12G394, MCO15G410, MCO16G078, MCO16G348, MCO16G664

Cytochrome c (3):
MCO04G098, MCO03G210, MCO05G066

Cytochrome c oxidase complex (11):
MCO04G408, MCO06G059, MCO07G722, MCO08G099, MCO09G235, MCO09G264, MCO09G623, MCO11G668, MCO13G540, MCO15G075, MCO16G342

ATP synthase complex (11):
MCO01G597, MCO11G914, MCO01G748, MCO09G652, MCO15G590, MCO11G253, MCO10G241, MCO13G572, MCO05G116, MCO10G364, MCO05G460

MapMan bin: Cellular respiration > oxidative phosphorylation
Identifier: 2.4
Parent bin: Cellular respiration
Child terms with annotated genes: Cellular respiration > oxidative phosphorylation > NADH dehydrogenase complex (32); Cellular respiration > oxidative phosphorylation > alternative NAD(P)H dehydrogenase activities (4); Cellular respiration > oxidative phosphorylation > cytochrome c reductase complex (8); Cellular respiration > oxidative phosphorylation > cytochrome c (3); Cellular respiration > oxidative phosphorylation > cytochrome c oxidase complex (11); Cellular respiration > oxidative phosphorylation > ATP synthase complex (11)
